Cysteine and methionine metabolism - Shigella sonnei Ss046
KEGG pathway ssn00270
Organism: Shigella sonnei Ss046 (Prokaryotes > Bacteria > Enterobacteria > Shigella)
Projected from a reference pathway through KEGG orthologs, so not all of it need apply to this organism.
Class: Metabolism > Amino acid metabolism

Cysteine and methionine are sulfur-containing amino acids. Cysteine is synthesized from serine through different pathways in different organism groups. In bacteria and plants, cysteine is converted from serine (via acetylserine) by transfer of hydrogen sulfide. In animals, methionine-derived homocysteine is used as sulfur source and its condensation product with serine (cystathionine) is converted to cysteine. Cysteine is metabolized to pyruvate in multiple routes. Methionine is an essential amino acid, which animals cannot synthesize. In bacteria and plants, methionine is synthesized from aspartate. S-Adenosylmethionine (SAM), synthesized from methionine and ATP, is a methyl group donor in many important transfer reactions including DNA methylation for regulation of gene expression. SAM may also be used to regenerate methionine in the methionine salvage pathway.

## Methionine biosynthesis, aspartate => homoserine => methionine (module M00017, complete in this genome)
1) L-Aspartate => 4-Phospho-L-aspartate. ATP + L-Aspartate <=> ADP + 4-Phospho-L-aspartate (R00480, EC 2.7.2.4). Catalysed by aspartate kinase: lysC (SSON_4202); bifunctional aspartokinase / homoserine dehydrogenase 1: thrA (SSON_0002); bifunctional aspartokinase / homoserine dehydrogenase 2: metL (SSON_4114).
2) 4-Phospho-L-aspartate => L-Aspartate 4-semialdehyde. L-Aspartate 4-semialdehyde + Orthophosphate + NADP+ <=> 4-Phospho-L-aspartate + NADPH + H+ (R02291, EC 1.2.1.11). Catalysed by aspartate-semialdehyde dehydrogenase: asd (SSON_3673).
3) L-Aspartate 4-semialdehyde <=> L-Homoserine. L-Homoserine + NAD+ <=> L-Aspartate 4-semialdehyde + NADH + H+ (R01773, EC 1.1.1.3). Catalysed by bifunctional aspartokinase / homoserine dehydrogenase 1: thrA; bifunctional aspartokinase / homoserine dehydrogenase 2: metL. Alternatively: L-Homoserine + NADP+ <=> L-Aspartate 4-semialdehyde + NADPH + H+ (R01775, EC 1.1.1.3). Catalysed by bifunctional aspartokinase / homoserine dehydrogenase 1: thrA; bifunctional aspartokinase / homoserine dehydrogenase 2: metL.
4) L-Homoserine <=> O-Succinyl-L-homoserine. Succinyl-CoA + L-Homoserine <=> CoA + O-Succinyl-L-homoserine (R01777, EC 2.3.1.46). Catalysed by homoserine O-succinyltransferase/O-acetyltransferase: metA (SSON_4185).
5) O-Succinyl-L-homoserine => L-Cystathionine. O-Succinyl-L-homoserine + L-Cysteine <=> L-Cystathionine + Succinate (R03260, EC 2.5.1.48). Catalysed by cystathionine gamma-synthase: metB (SSON_4113).
6) From the product of step 3: L-Homoserine => O-Phospho-L-homoserine. ATP + L-Homoserine <=> ADP + O-Phospho-L-homoserine (R01771, EC 2.7.1.39). Catalysed by homoserine kinase: thrB (SSON_0003).
7) O-Phospho-L-homoserine => L-Cystathionine. Reaction R13363. No gene is listed for this step.
8) L-Cystathionine => L-Homocysteine. L-Cystathionine + H2O <=> L-Homocysteine + Ammonia + Pyruvate (R01286, EC 4.4.1.13). Catalysed by cysteine-S-conjugate beta-lyase: metC (SSON_3151); cysteine-S-conjugate beta-lyase: malY (SSON_1536).
9) L-Homocysteine => L-Methionine. 5-Methyltetrahydrofolate + L-Homocysteine <=> Tetrahydrofolate + L-Methionine (R00946, EC 2.1.1.13). Catalysed by 5-methyltetrahydrofolate--homocysteine methyltransferase: metH (SSON_4190). Alternatively: 5-Methyltetrahydropteroyltri-L-glutamate + L-Homocysteine <=> Tetrahydropteroyltri-L-glutamate + L-Methionine (R04405, EC 2.1.1.14). Catalysed by 5-methyltetrahydropteroyltriglutamate--homocysteine methyltransferase: metE (SSON_4003).

## Cysteine biosynthesis, serine => cysteine (module M00021, complete in this genome)
1) L-Serine <=> O-Acetyl-L-serine. L-Serine + Acetyl-CoA <=> O-Acetyl-L-serine + CoA (R00586, EC 2.3.1.30). Catalysed by serine O-acetyltransferase: cysE (SSON_3798).
2) O-Acetyl-L-serine + Hydrogen sulfide => L-Cysteine. O-Acetyl-L-serine + Hydrogen sulfide <=> L-Cysteine + Acetate (R00897, EC 2.5.1.47). Catalysed by cysteine synthase: cysK (SSON_2503).

## Cysteine biosynthesis, methionine => cysteine (module M00609, partly present)
1) L-Methionine => S-Adenosyl-L-methionine. Orthophosphate + Diphosphate + S-Adenosyl-L-methionine <=> ATP + L-Methionine + H2O (R00177, EC 2.5.1.6). Catalysed by S-adenosylmethionine synthetase: metK (SSON_3096).
2) S-Adenosyl-L-methionine => S-Adenosyl-L-homocysteine. Reaction R10404. No gene is listed for this step.
3) S-Adenosyl-L-homocysteine => S-Ribosyl-L-homocysteine. S-Adenosyl-L-homocysteine + H2O <=> S-Ribosyl-L-homocysteine + Adenine (R00194, EC 3.2.2.9). Catalysed by adenosylhomocysteine nucleosidase: pfs (SSON_0171).
4) S-Ribosyl-L-homocysteine => L-Homocysteine. S-Ribosyl-L-homocysteine <=> (S)-4,5-Dihydroxypentane-2,3-dione + L-Homocysteine (R01291, EC 4.4.1.21). Catalysed by S-ribosylhomocysteine lyase: ygaG (SSON_2831).
5) L-Homocysteine => L-Cystathionine. Reaction R10305. No gene is listed for this step.
6) L-Cystathionine <=> L-Cysteine. Reaction R01001. No gene is listed for this step.

## Further reactions
S-Adenosyl-L-methionine => S-Adenosylmethioninamine. S-Adenosyl-L-methionine + H+ <=> S-Adenosylmethioninamine + CO2 (R00178, EC 4.1.1.50). Catalysed by S-adenosylmethionine decarboxylase: speD (SSON_0128).
S-Adenosylmethioninamine => 5'-Methylthioadenosine. S-Adenosylmethioninamine + Putrescine <=> 5'-Methylthioadenosine + Spermidine (R01920, EC 2.5.1.16). Catalysed by spermidine synthase: speE (SSON_0129).
5'-Methylthioadenosine => 5-Methylthio-D-ribose. 5'-Methylthioadenosine + H2O <=> Adenine + 5-Methylthio-D-ribose (R01401, EC 3.2.2.9). Catalysed by adenosylhomocysteine nucleosidase: pfs.
5'-Methylthioadenosine => S-Methyl-5-thio-D-ribose 1-phosphate. 5'-Methylthioadenosine + Orthophosphate <=> Adenine + S-Methyl-5-thio-D-ribose 1-phosphate (R01402, EC 2.4.2.28). Catalysed by purine-nucleoside/S-methyl-5'-thioadenosine phosphorylase / adenosine deaminase: yfiH (SSON_2719).
4-Methylthio-2-oxobutanoic acid => L-Methionine. 4-Methylthio-2-oxobutanoic acid + L-Glutamate <=> L-Methionine + 2-Oxoglutarate (R07396, EC 2.6.1.57). Catalysed by aromatic-amino-acid transaminase: tyrB (SSON_4234).
S-Adenosyl-L-methionine => S-Adenosyl-L-homocysteine. S-Adenosyl-L-methionine + DNA cytosine <=> S-Adenosyl-L-homocysteine + 5-Methylcytosine in DNA (R04858, EC 2.1.1.37). Catalysed by DNA (cytosine-5)-methyltransferase 1: dcm (SSON_2018).
L-Homoserine => O-Acetyl-L-homoserine. Acetyl-CoA + L-Homoserine <=> CoA + O-Acetyl-L-homoserine (R01776, EC 2.3.1.31). Catalysed by homoserine O-succinyltransferase/O-acetyltransferase: metA.
O-Acetyl-L-homoserine => L-Homocysteine. O-Acetyl-L-homoserine + Thiosulfate + Thioredoxin + H+ <=> L-Homocysteine + Sulfite + Thioredoxin disulfide + Acetate (R02026). Catalysed by cystathionine gamma-synthase: metB.
O-Acetyl-L-homoserine => L-Cystathionine. O-Acetyl-L-homoserine + L-Cysteine <=> L-Cystathionine + Acetate (R03217, EC 2.5.1.48). Catalysed by cystathionine gamma-synthase: metB.
O-Succinyl-L-homoserine => 2-Oxobutanoate. O-Succinyl-L-homoserine + H2O <=> 2-Oxobutanoate + Succinate + Ammonia (R00999, EC 2.5.1.48). Catalysed by cystathionine gamma-synthase: metB.
2-Oxobutanoate <=> (S)-2-Aminobutanoate. (S)-2-Aminobutanoate + 2-Oxoglutarate <=> 2-Oxobutanoate + L-Glutamate (R10991, EC 2.6.1.42). Catalysed by branched-chain amino acid aminotransferase: ilvE (SSON_3941).
(S)-2-Aminobutanoate => gamma-L-Glutamyl-L-2-aminobutyrate. ATP + L-Glutamate + (S)-2-Aminobutanoate <=> ADP + Orthophosphate + gamma-L-Glutamyl-L-2-aminobutyrate (R10993, EC 6.3.2.2). Catalysed by glutamate---cysteine ligase: gshA (SSON_2832).
gamma-L-Glutamyl-L-2-aminobutyrate => Ophthalmate. ATP + gamma-L-Glutamyl-L-2-aminobutyrate + Glycine <=> ADP + Orthophosphate + Ophthalmate (R10994, EC 6.3.2.3). Catalysed by glutathione synthase: gshB (SSON_3101).
O-Succinyl-L-homoserine => L-Homocysteine. O-Succinyl-L-homoserine + Hydrogen sulfide <=> L-Homocysteine + Succinate (R01288, EC 2.5.1.48). Catalysed by cystathionine gamma-synthase: metB.
L-Cysteine <=> Pyruvate. L-Cysteine + H2O <=> Hydrogen sulfide + Pyruvate + Ammonia (R00782, EC 4.4.1.13). Catalysed by cysteine-S-conjugate beta-lyase: metC; cysteine-S-conjugate beta-lyase: malY.
3-Sulfino-L-alanine => 3-Sulfinylpyruvate. 3-Sulfino-L-alanine + 2-Oxoglutarate <=> 3-Sulfinylpyruvate + L-Glutamate (R02619, EC 2.6.1.1). Catalysed by aspartate aminotransferase: aspC (SSON_0931).
Mercaptopyruvate => Pyruvate. Mercaptopyruvate + Thioredoxin <=> Hydrogen sulfide + Pyruvate + Thioredoxin disulfide (R03105, EC 2.8.1.2). Catalysed by thiosulfate/3-mercaptopyruvate sulfurtransferase: sseA (SSON_2603).
L-Cysteine <=> Mercaptopyruvate. L-Cysteine + 2-Oxoglutarate <=> Mercaptopyruvate + Glutamate (R00896, EC 2.6.1.1). Catalysed by aspartate aminotransferase: aspC.
L-Cysteate <=> 3-Sulfopyruvate. L-Cysteate + 2-Oxoglutarate <=> 3-Sulfopyruvate + L-Glutamate (R02433, EC 2.6.1.1). Catalysed by aspartate aminotransferase: aspC.
D-Cysteine => Pyruvate. D-Cysteine + H2O <=> Hydrogen sulfide + Ammonia + Pyruvate (R01874, EC 4.4.1.15). Catalysed by D-cysteine desulfhydrase: yedO (SSON_1199).
L-Cystine => Thiocysteine. L-Cystine + H2O <=> Pyruvate + Ammonia + Thiocysteine (R02408, EC 4.4.1.13). Catalysed by cysteine-S-conjugate beta-lyase: metC; cysteine-S-conjugate beta-lyase: malY.
L-Serine => Dehydroalanine. L-Serine <=> Dehydroalanine + H2O (R00590, EC 4.3.1.17). Catalysed by L-serine dehydratase: sdaB (SSON_2954), yhaP (SSON_3269), sdaA (SSON_1346).
O-Phospho-L-serine <=> 3-Phosphonooxypyruvate. O-Phospho-L-serine + 2-Oxoglutarate <=> 3-Phosphonooxypyruvate + L-Glutamate (R04173, EC 2.6.1.52). Catalysed by phosphoserine aminotransferase: serC (SSON_0908).
3-Phosphonooxypyruvate <=> 3-Phospho-D-glycerate. 3-Phospho-D-glycerate + NAD+ <=> 3-Phosphonooxypyruvate + NADH + H+ (R01513, EC 1.1.1.95). Catalysed by D-3-phosphoglycerate dehydrogenase / 2-oxoglutarate reductase: serA (SSON_3065).
O-Phospho-L-serine => L-Cysteine. O-Phospho-L-serine + Hydrogen sulfide <=> L-Cysteine + Orthophosphate (R07274, EC 2.5.1.47). Catalysed by cysteine synthase: cysK.
O-Acetyl-L-serine => S-Sulfo-L-cysteine. O-Acetyl-L-serine + Thiosulfate <=> S-Sulfo-L-cysteine + Acetate (R03132, EC 2.5.1.144). Catalysed by S-sulfo-L-cysteine synthase (O-acetyl-L-serine-dependent): cysM (SSON_2510).
L-Methionine S-oxide => L-Methionine. L-Methionine + Thioredoxin disulfide + H2O <=> L-Methionine S-oxide + Thioredoxin (R02025, EC 1.8.4.14). Catalysed by L-methionine (R)-S-oxide reductase: SSON_1329.
(2R)-3-Sulfolactate <=> 3-Sulfopyruvate. (2R)-3-Sulfolactate + NAD+ <=> 3-Sulfopyruvate + NADH + H+ (R07136, EC 1.1.1.37). Catalysed by malate dehydrogenase: mdh (SSON_3378).

## Modules complete in this genome
Cysteine biosynthesis, serine => cysteine (M00021)
Methionine biosynthesis, aspartate => homoserine => methionine (M00017)
